A KEGG organism pathway
Organism: Streptomyces phaeolivaceus (Prokaryotes > Bacteria > Actinomycetota > Streptomyces)
Genes are placed on KEGG's reference pathway by orthology. The organism may not use every step.

Genes:
  secD (F9278_07045): protein translocase subunit SecD [K03072]
  secF (F9278_07040): protein translocase subunit SecF [K03074]
  secE (F9278_30485): preprotein translocase subunit SecE [K03073]
  secG (F9278_09820): preprotein translocase subunit SecG [K03075]
  secY (F9278_30740): preprotein translocase subunit SecY [K03076]
  yajC (F9278_07050): preprotein translocase subunit YajC [K03210]
  F9278_17215: YidC/Oxa1 family membrane protein insertase [K03217]
  yidC (F9278_24375): membrane protein insertase YidC [K03217]
  secA (F9278_18380): preprotein translocase subunit SecA [K03070; EC 7.4.2.8]
  ftsY (F9278_35340): signal recognition particle-docking protein FtsY [K03110]
  F9278_35375: signal recognition particle protein [K03106; EC 3.6.5.4]
  F9278_07790: Sec-independent protein translocase subunit TatA [K03116]
  F9278_32830: Sec-independent protein translocase subunit TatB [K03117]
  tatC (F9278_07785): twin-arginine translocase subunit TatC [K03118]

This pathway is Bacterial secretion system - Streptomyces phaeolivaceus.
KEGG pathway sphv03070
Class: Environmental Information Processing > Membrane transport

Gram-negative bacteria secrete a wide range of proteins whose functions include biogenesis of organelles, such as pilli and flagella, nutrient acquisition, virulence, and efflux of drugs and other toxins. Six distinct secretion systems have been shown to mediate protein export through the inner and outer membranes of Gram-negative bacteria. These pathways are highly conserved throughout the Gram-negative bacterial species. In Gram-positive bacteria, secreted proteins are commonly translocated across the single membrane by the Sec pathway or the two-arginine (Tat) pathway.
